Monobactam biosynthesis - Noviluteimonas caseinilytica
KEGG pathway lcas00261
Organism: Noviluteimonas caseinilytica (Prokaryotes > Bacteria > other Gammaproteobacteria > Noviluteimonas)
Derived from the reference map by orthology, which does not show that the pathway is active here.
Class: Metabolism > Biosynthesis of other secondary metabolites

Reactions
L-Aspartate => 4-Phospho-L-aspartate. ATP + L-Aspartate <=> ADP + 4-Phospho-L-aspartate (R00480, EC 2.7.2.4). Catalysed by bifunctional diaminopimelate decarboxylase / aspartate kinase: lysA (LYSCAS_19030).
Sulfate => Adenylyl sulfate. ATP + Sulfate <=> Diphosphate + Adenylyl sulfate (R00529, EC 2.7.7.4). Catalysed by bifunctional enzyme CysN/CysC: nodQ (LYSCAS_18760); sulfate adenylyltransferase subunit 2: cysD (LYSCAS_18750).
Pyruvate + L-Aspartate 4-semialdehyde => (2S,4S)-4-Hydroxy-2,3,4,5-tetrahydrodipicolinate. L-Aspartate 4-semialdehyde + Pyruvate <=> (2S,4S)-4-Hydroxy-2,3,4,5-tetrahydrodipicolinate + H2O (R10147, EC 4.3.3.7). Catalysed by 4-hydroxy-tetrahydrodipicolinate synthase: dapA (LYSCAS_23830).
(2S,4S)-4-Hydroxy-2,3,4,5-tetrahydrodipicolinate => 2,3,4,5-Tetrahydrodipicolinate. 2,3,4,5-Tetrahydrodipicolinate + NAD+ + H2O <=> (2S,4S)-4-Hydroxy-2,3,4,5-tetrahydrodipicolinate + NADH + H+ (R04198, EC 1.17.1.8). Catalysed by 4-hydroxy-tetrahydrodipicolinate reductase: dapB (LYSCAS_28860).
(2S,4S)-4-Hydroxy-2,3,4,5-tetrahydrodipicolinate => 2,3,4,5-Tetrahydrodipicolinate. 2,3,4,5-Tetrahydrodipicolinate + NADP+ + H2O <=> (2S,4S)-4-Hydroxy-2,3,4,5-tetrahydrodipicolinate + NADPH + H+ (R04199, EC 1.17.1.8). Catalysed by 4-hydroxy-tetrahydrodipicolinate reductase: dapB.

Other genes on the map
asd (LYSCAS_24180): aspartate-semialdehyde dehydrogenase [K00133; EC 1.2.1.11]
